Protein export - Thermoleophilum album
KEGG pathway talu03060
Organism: Thermoleophilum album (Prokaryotes > Bacteria > Actinomycetota > Thermoleophilum)
Genes are placed on KEGG's reference pathway by orthology. The organism may not use every step.
Class: Genetic Information Processing > Folding, sorting and degradation

## Genes
- secY (JDY09_08620): preprotein translocase subunit SecY [K03076]
- secE (JDY09_08800): preprotein translocase subunit SecE [K03073]
- secG (JDY09_03060): preprotein translocase subunit SecG [K03075]
- secD (JDY09_05425): protein translocase subunit SecD [K12257]
- JDY09_09890: YidC/Oxa1 family membrane protein insertase [K03217]
- secA (JDY09_02605): preprotein translocase subunit SecA [K03070; EC 7.4.2.8]
- ffh (JDY09_04025): signal recognition particle protein [K03106; EC 3.6.5.4]
- ftsY (JDY09_04020): signal recognition particle-docking protein FtsY [K03110]
- JDY09_08035: ArsA family ATPase [K01551; EC 7.3.2.7, 7.3.-.-]
- JDY09_01750: twin-arginine translocase TatA/TatE family subunit [K03116]
- JDY09_07260: twin-arginine translocase TatA/TatE family subunit [K03116]
- tatC (JDY09_01755): twin-arginine translocase subunit TatC [K03118]
- lepB (JDY09_04055): signal peptidase I [K03100; EC 3.4.21.89]
- lspA (JDY09_04625): signal peptidase II [K03101; EC 3.4.23.36]
- JDY09_02825: signal peptidase I [K13280; EC 3.4.21.89]
